DNA replication in Daedalea quercina L-15889

Class: Genetic information processing. Proteins placed by automatic annotation (unreviewed entries).

Member: ribonucleoside-diphosphate reductase (EC 1.17.4.1). Genes: DAEQUDRAFT_678843 (A0A165LDP2)
  a 2'-deoxyribonucleoside 5'-diphosphate + [thioredoxin]-disulfide + H2O = a ribonucleoside 5'-diphosphate + [thioredoxin]-dithiol [RHEA:23252]
